A KEGG organism pathway
Organism: Phalacrocorax aristotelis (European shag) (Eukaryotes > Animals > Birds > other Neoaves)
The steps and any description are KEGG's general ones. This genome's genes are matched to them by orthology.
Only part of this genome's gene assignments is listed here.

Interactions and regulation (reference wiring, genes placed by orthology):
Key: -> activation, -| inhibition, => induced expression, =| repressed expression, --- binding, -+- dissociation, ..> indirect effect, -/- lost interaction, ... state change.
L-Glutamate is linked to GRM5, GRM2 group (GRM2, GRM3, GRM4, GRM7, GRM8), GRIN3B group (GRIN3B, GRIN1, GRIN2A, GRIN2C), GRIA1 group (GRIA1, GRIA2, GRIA3, GRIA4), GRIK1 group (GRIK1, GRIK2, GRIK3, GRIK4) and SLC1A1 group (SLC1A1, SLC1A2, SLC1A3, SLC1A7, 142049849 [SLC1A6], 142049800 [SLC1A7]) (relation type not given)
GRM5 -> 142050120 [GNAQ]; GNAS
142050120 [GNAQ] -> PLCB1/PLCB4/PLCB2
PLCB1/PLCB4/PLCB2 is linked to PRKCA/PRKCB via Diacylglycerol
GNAS -> ADCY1 group (ADCY1, ADCY2, ADCY3, ADCY5, ADCY6, ADCY7, ADCY8, ADCY9)
ADCY1 group is linked to PRKACB via 3',5'-Cyclic AMP
GRM2 group -> GNB5 group (GNB5, GNAI1, GNAI2, GNAI3, GNB1, GNG4, GNG5, GNGT2, GNG12, 142052573 [GNG11])
GNB5 group -| ADCY1 group
Calcium cation/Sodium cation is linked to GRIN3B group (relation type not given)
Sodium cation is linked to GRIA1 group (relation type not given)
L-Adrenaline/L-Noradrenaline is linked to ADRA1D/ADRA1B/ADRA1A, ADRB1/ADRB2, ADRA2A group (ADRA2A, ADRA2B, ADRA2C, 142061429 [ADRA2C]) and SLC6A2 (relation type not given)
ADRA1D/ADRA1B/ADRA1A -> GNA11/142050120 [GNAQ]
GNA11/142050120 [GNAQ] -> PLCB1/PLCB4/PLCB2
ADRA2A group -> GNB5 group
ADRB1/ADRB2 -> GNAS
L-Adrenaline/L-Noradrenaline is linked to SLC18A1/SLC18A2 (relation type not given)
Sodium cation/Calcium cation is linked to GRIK1 group (relation type not given)
L-Glutamate is linked to SLC17A6/SLC17A8 (relation type not given)
Histamine is linked to HRH1 and HRH2/142056975 [HRH2] (relation type not given)
HRH2/142056975 [HRH2] -> GNAS
HRH1 -> GNA11/142050120 [GNAQ]
Histamine is linked to SLC18A1/SLC18A2 (relation type not given)
4-Aminobutanoate is linked to GABBR2/142051175 [GABBR], GABRA4 group (GABRA4, GABRA2, GABRA5, GABRA1, GABRA6, GABRB1, GABRB3, GABRB2, GABRD, GABRG1, GABRG3, GABRG2, GABRP, 142063358 [GABRA], 142063357 [GABRE], 142063820 [GABRP], 142063359 [GABRQ]) and SLC6A13/142067492 [SLC6A12] (relation type not given)
GABBR2/142051175 [GABBR] -> GNB5 group
Glycine is linked to GLRA1/GLRA3 and SLC6A5/SLC6A9 (relation type not given)
Cl- is linked to GLRA1/GLRA3 (relation type not given)
4-Aminobutanoate is linked to SLC32A1/142055610 [SLC32A] (relation type not given)
ATP/ADP/UTP is linked to P2RY1/P2RY2/P2RY4 (relation type not given)
P2RY1/P2RY2/P2RY4 -> GNA11/142050120 [GNAQ]
Acetylcholine is linked to CHRM3/CHRM5, CHRM2 and CHRNA3 group (CHRNA3, CHRNA4, CHRFAM7A, CHRNB2, CHRNA6, 142050201 [CHRNA7], 142060198 [CHRNB4]) (relation type not given)
CHRM2 -> GNB5 group
CHRM3/CHRM5 -> GNA11/142050120 [GNAQ]
Glycine is linked to SLC32A1/142055610 [SLC32A] (relation type not given)
ADP/UDP-glucose is linked to P2RY13/P2RY12 (relation type not given)
P2RY13/P2RY12 -> GNB5 group
ATP is linked to P2RX3 group (P2RX3, P2RX5, P2RX6, 142057063 [P2RX3], 142064971 [P2RX4]) (relation type not given)
ATP is linked to ADORA1 (relation type not given)
ADORA1 -> GNAS
Adenosine is linked to ADORA2A/ADORA2B (relation type not given)
ADORA2A/ADORA2B -> GNB5 group
Sodium cation/Calcium cation is linked to P2RX3 group (relation type not given)
Sodium cation/Calcium cation is linked to CHRNA3 group (relation type not given)
CHAT is linked to SLC18A3 via Acetylcholine
POMC -> MC4R
MC4R -> GNAS
Dopamine is linked to DRD1, DRD5/142048047 [DRD5] and DRD2/DRD3/DRD4 (relation type not given)
DRD1 -> 142050120 [GNAQ]
DRD2/DRD3/DRD4 -> GNB5 group
GNB5 group -| ADCY5
DRD5/142048047 [DRD5] -> GNAL/GNAS
GNAL/GNAS -> ADCY5
ADCY5 is linked to PRKACB via 3',5'-Cyclic AMP
Dopamine is linked to SLC18A1/SLC18A2 (relation type not given)
AGRP -| MC4R
POMC -> OPRD1/OPRK1/OPRM1
OPRD1/OPRK1/OPRM1 -> GNB5 group
PDYN -> OPRD1/OPRK1/OPRM1
TAC1 -> TACR1
TACR1 -> GNA11/142050120 [GNAQ]
Serotonin is linked to HTR2A/HTR2B/HTR2C, HTR6/HTR7/142056789 [HTR7], HTR1A group (HTR1A, HTR1B, HTR1E, HTR1F, HTR1D, HTR5A, 142057247 [HTR5]), 142067520 [HTR3] and SLC6A4/142065024 [SLC6A4] (relation type not given)
HTR1A group -> GNB5 group
HTR6/HTR7/142056789 [HTR7] -> GNAS
HTR2A/HTR2B/HTR2C -> GNA11/142050120 [GNAQ]
Sodium cation is linked to 142067520 [HTR3] (relation type not given)
Serotonin is linked to SLC18A1/SLC18A2 (relation type not given)

Genes:
CHAT (142064540): choline O-acetyltransferase [K00623; EC 2.3.1.6]
PRKCA (142065433): classical protein kinase C alpha type [K02677; EC 2.7.11.13]
CHRM2 (142067836): muscarinic acetylcholine receptor M2 [K04130]
CHRM3 (142055440): muscarinic acetylcholine receptor M3 [K04131]
CHRM5 (142062292): muscarinic acetylcholine receptor M5 [K04133]
ADRA1A (142068244): adrenergic receptor alpha-1A [K04135]
ADRA1B (142061256): adrenergic receptor alpha-1B [K04136]
ADRA1D (142056775): adrenergic receptor alpha-1D [K04137]
ADRA2A (142063671): adrenergic receptor alpha-2A [K04138]
ADRA2B (142068187): adrenergic receptor alpha-2B [K04139]
ADRA2C (142056694): adrenergic receptor alpha-2C [K04140]
142061429: adrenergic receptor alpha-2C [K04140]
ADRB1 (142063596): adrenergic receptor beta-1 [K04141]
ADRB2 (142061233): adrenergic receptor beta-2 [K04142]
DRD1 (142061418): dopamine receptor D1 [K04144]
DRD2 (142067591): dopamine receptor D2 [K04145]
DRD3 (142063128): dopamine receptor D3 [K04146]
DRD4 (142057143): dopamine receptor D4 [K04147]
HRH1 (142058789): histamine receptor H1 [K04149]
142056975: histamine receptor H2 [K04150]
HRH2 (142061463): histamine receptor H2 [K04150]
HTR1A (142050410): 5-hydroxytryptamine receptor 1 [K04153]
HTR1B (142054493): 5-hydroxytryptamine receptor 1 [K04153]
HTR1E (142055741): 5-hydroxytryptamine receptor 1 [K04153]
HTR1F (142061446): 5-hydroxytryptamine receptor 1 [K04153]
HTR1D (142066684): 5-hydroxytryptamine receptor 1 [K04153]
HTR2A (142054425): 5-hydroxytryptamine receptor 2 [K04157]
HTR2B (142059850): 5-hydroxytryptamine receptor 2 [K04157]
HTR2C (142063310): 5-hydroxytryptamine receptor 2 [K04157]
HTR5A (142053863): 5-hydroxytryptamine receptor 5 [K04161]
142057247: 5-hydroxytryptamine receptor 5 [K04161]
HTR6 (142066484): 5-hydroxytryptamine receptor 6 [K04162]
142056789: 5-hydroxytryptamine receptor 7 [K04163]
HTR7 (142063669): 5-hydroxytryptamine receptor 7 [K04163]
MC4R (142053099): melanocortin 4 receptor [K04202]
OPRD1 (142066812): delta-type opioid receptor [K04213]
OPRK1 (142053948): kappa-type opioid receptor [K04214]
OPRM1 (142054817): mu-type opioid receptor [K04215]
TACR1 (142048032): tachykinin receptor 1 [K04222]
ADORA1 (142067228): adenosine receptor A1 [K04265]
ADORA2A (142065055): adenosine receptor A2a [K04266]
ADORA2B (142066310): adenosine receptor A2b [K04267]
P2RY2 (142064970): P2Y purinoceptor 2 [K04269]
P2RY1 (142059709): P2Y purinoceptor 1 [K04270]
P2RY4 (142063159): P2Y purinoceptor 4 [K04271]
P2RY12 (142059715): P2Y purinoceptor 12 [K04298]
PRKACB (142059302): protein kinase A [K04345; EC 2.7.11.11]
GNG12 (142059058): guanine nucleotide-binding protein G(I)/G(S)/G(O) subunit gamma-12 [K04347]
GNB1 (142066626): guanine nucleotide-binding protein G(I)/G(S)/G(T) subunit beta-1 [K04536]
GNB5 (142060299): guanine nucleotide-binding protein subunit beta-5 [K04539]
GNG4 (142055452): guanine nucleotide-binding protein G(I)/G(S)/G(O) subunit gamma-4 [K04541]
GNG5 (142059311): guanine nucleotide-binding protein G(I)/G(S)/G(O) subunit gamma-5 [K04542]
142052573: guanine nucleotide-binding protein G(I)/G(S)/G(O) subunit gamma-11 [K04546]
GNGT2 (142067713): guanine nucleotide-binding protein G(I)/G(S)/G(O) subunit gamma-T2 [K04549]
GRM5 (142051641): metabotropic glutamate receptor 5 [K04604]
GRM2 (142058652): metabotropic glutamate receptor 2 [K04605]
GRM3 (142051867): metabotropic glutamate receptor 3 [K04606]
GRM4 (142067177): metabotropic glutamate receptor 4 [K04607]
GRM7 (142058439): metabotropic glutamate receptor 7 [K04609]
GRM8 (142051756): metabotropic glutamate receptor 8 [K04610]
142051175: gamma-aminobutyric acid type B receptor [K04615]
GABBR2 (142053196): gamma-aminobutyric acid type B receptor [K04615]
GNAI1 (142051854): guanine nucleotide-binding protein G(i) subunit alpha [K04630]
GNAI2 (142058669): guanine nucleotide-binding protein G(i) subunit alpha [K04630]
GNAI3 (142067068): guanine nucleotide-binding protein G(i) subunit alpha [K04630]
GNAS (142064145): guanine nucleotide-binding protein G(s) subunit alpha [K04632]
GNAL (142053281): guanine nucleotide-binding protein G(olf) subunit alpha [K04633]
142050120: guanine nucleotide-binding protein G(q) subunit alpha [K04634]
GNA11 (142049234): guanine nucleotide-binding protein subunit alpha-11 [K04635]
CHRNA3 (142060197): nicotinic acetylcholine receptor alpha-3 [K04805]
CHRNA4 (142064344): nicotinic acetylcholine receptor alpha-4 [K04806]
CHRNA6 (142050415): nicotinic acetylcholine receptor alpha-6 [K04808]
142050201: nicotinic acetylcholine receptor alpha-7 [K04809]
CHRFAM7A (142060261): nicotinic acetylcholine receptor alpha-7 [K04809]
CHRNB2 (142048307): nicotinic acetylcholine receptor beta-2 [K04813]
142060198: nicotinic acetylcholine receptor beta-4 [K04815]
142067520: 5-hydroxytryptamine receptor 3 [K04819]
SLC6A2 (142061084): solute carrier family 6 (neurotransmitter transporter, noradrenalin) member 2 [K05035]
142065024: solute carrier family 6 (neurotransmitter transporter, serotonin) member 4 [K05037]
SLC6A4 (142065939): solute carrier family 6 (neurotransmitter transporter, serotonin) member 4 [K05037]
SLC6A5 (142057134): solute carrier family 6 (neurotransmitter transporter, glycine) member 5/9 [K05038]
SLC6A9 (142059246): solute carrier family 6 (neurotransmitter transporter, glycine) member 5/9 [K05038]
142067492: solute carrier family 6 (neurotransmitter transporter, betaine/GABA) member 12 [K05045]
SLC6A13 (142067462): solute carrier family 6 (neurotransmitter transporter, GABA) member 13 [K05046]
GABRA4 (142056553): gamma-aminobutyric acid receptor subunit alpha [K05175]
GABRA2 (142056555): gamma-aminobutyric acid receptor subunit alpha [K05175]
GABRA5 (142057484): gamma-aminobutyric acid receptor subunit alpha [K05175]
GABRA1 (142061273): gamma-aminobutyric acid receptor subunit alpha [K05175]
GABRA6 (142061274): gamma-aminobutyric acid receptor subunit alpha [K05175]
142063358: gamma-aminobutyric acid receptor subunit alpha [K05175]
GABRB1 (142056551): gamma-aminobutyric acid receptor subunit beta [K05181]
GABRB3 (142057480): gamma-aminobutyric acid receptor subunit beta [K05181]
GABRB2 (142061270): gamma-aminobutyric acid receptor subunit beta [K05181]
GABRD (142066621): gamma-aminobutyric acid receptor subunit delta [K05184]
142063357: gamma-aminobutyric acid receptor subunit epsilon [K05185]
GABRG1 (142056869): gamma-aminobutyric acid receptor subunit gamma [K05186]
GABRG3 (142057498): gamma-aminobutyric acid receptor subunit gamma [K05186]
GABRG2 (142061271): gamma-aminobutyric acid receptor subunit gamma [K05186]
GABRP (142061320): gamma-aminobutyric acid receptor subunit pi [K05189]
142063820: gamma-aminobutyric acid receptor subunit pi [K05189]
142063359: gamma-aminobutyric acid receptor subunit theta [K05192]
GLRA1 (142061505): glycine receptor alpha-1 [K05193]
GLRA3 (142056426): glycine receptor alpha-3 [K05195]
GRIA1 (142061504): glutamate receptor 1 [K05197]
GRIA2 (142056364): glutamate receptor 2 [K05198]
GRIA3 (142063415): glutamate receptor 3 [K05199]
GRIA4 (142052256): glutamate receptor 4 [K05200]
GRIK1 (142060863): glutamate receptor, ionotropic kainate 1 [K05201]
GRIK2 (142054593): glutamate receptor, ionotropic kainate 2 [K05202]
GRIK3 (142066791): glutamate receptor, ionotropic kainate 3 [K05203]
GRIK4 (142067550): glutamate receptor, ionotropic kainate 4 [K05204]
GRIN1 (142065656): glutamate receptor ionotropic, NMDA 1 [K05208]
GRIN2A (142062934): glutamate receptor ionotropic, NMDA 2A [K05209]
GRIN2C (142065325): glutamate receptor ionotropic, NMDA 2C [K05211]
GRIN3B (142049508): glutamate receptor ionotropic, NMDA 3B [K05214]
142057063: P2X purinoceptor 3 [K05217]
P2RX3 (142058160): P2X purinoceptor 3 [K05217]
142064971: P2X purinoceptor 4 [K05218]
P2RX5 (142066306): P2X purinoceptor 5 [K05219]
P2RX6 (142064782): P2X purinoceptor 6 [K05221]
POMC (142055693): proopiomelanocortin [K05228]
AGRP (142060749): agouti related protein [K05231]
TAC1 (142052585): tachykinin 1 [K05239]
SLC1A1 (142050213): excitatory amino acid transporter 3 [K05612]
SLC1A2 (142057747): solute carrier family 1 (glial high affinity glutamate transporter), member 2 [K05613]
SLC1A3 (142050285): solute carrier family 1 (glial high affinity glutamate transporter), member 3 [K05614]
142049849: solute carrier family 1 (high affinity glutamate/aspartate transporter), member 6 [K05617]
142049800: solute carrier family 1 (glutamate transporter), member 7 [K05618]
SLC1A7 (142059146): solute carrier family 1 (glutamate transporter), member 7 [K05618]
142048047: dopamine receptor D5 [K05840]
DRD5 (142056654): dopamine receptor D5 [K05840]
PLCB1 (142054956): phosphatidylinositol phospholipase C, beta [K05858; EC 3.1.4.11]
PLCB4 (142054958): phosphatidylinositol phospholipase C, beta [K05858; EC 3.1.4.11]
PLCB2 (142058107): phosphatidylinositol phospholipase C, beta [K05858; EC 3.1.4.11]
ADCY1 (142052919): adenylate cyclase 1 [K08041; EC 4.6.1.1]
ADCY2 (142053140): adenylate cyclase 2 [K08042; EC 4.6.1.1]
ADCY3 (142054227): adenylate cyclase 3 [K08043; EC 4.6.1.1]
ADCY5 (142057287): adenylate cyclase 5 [K08045; EC 4.6.1.1]
ADCY6 (142048634): adenylate cyclase 6 [K08046; EC 4.6.1.1]
ADCY7 (142061053): adenylate cyclase 7 [K08047; EC 4.6.1.1]
ADCY8 (142053761): adenylate cyclase 8 [K08048; EC 4.6.1.1]
ADCY9 (142062879): adenylate cyclase 9 [K08049; EC 4.6.1.1]
SLC18A1 (142048147): MFS transporter, DHA1 family, solute carrier family 18 (vesicular amine transporter), member A1/2 [K08155]
SLC18A2 (142063901): MFS transporter, DHA1 family, solute carrier family 18 (vesicular amine transporter), member A1/2 [K08155]
P2RY13 (142059714): P2Y purinoceptor 13 [K08388]
SLC17A6 (142057969): MFS transporter, ACS family, solute carrier family 17 (sodium-dependent inorganic phosphate cotransporter), member 6/7/8 [K12302]
SLC17A8 (142059844): MFS transporter, ACS family, solute carrier family 17 (sodium-dependent inorganic phosphate cotransporter), member 6/7/8 [K12302]
SLC18A3 (142064476): MFS transporter, DHA1 family, solute carrier family 18 (vesicular acetylcholine transporter), member A3 [K14636]
142055610: solute carrier family 32 (vesicular inhibitory amino acid transporter) [K15015]
SLC32A1 (142064207): solute carrier family 32 (vesicular inhibitory amino acid transporter) [K15015]
PDYN (142063954): proenkephalin B (prodynorphin) [K15840]
PRKCB (142062348): classical protein kinase C beta type [K19662; EC 2.7.11.13]

The pathway described above: Neuroactive ligand signaling - Phalacrocorax aristotelis (European shag)
KEGG pathway parx04082
Class: Environmental Information Processing > Signaling molecules and interaction

Neuroactive ligand signaling is a process where receptors and ligands on the cell membrane initiate intracellular signaling pathways. It plays a crucial role in the development of various brain disorders.
